# Folate transport and metabolism - Mesoplasma chauliocola
KEGG pathway mchc04981
Organism: Mesoplasma chauliocola (Prokaryotes > Bacteria > Mycoplasmatota > Mesoplasma)
Genes are placed on KEGG's reference pathway by orthology. The organism may not use every step.
Only part of this genome's gene assignments is listed here.
Class: Organismal Systems > Digestive system

## Genes
* CK556_02175: dihydrofolate reductase [K00287; EC 1.5.1.3]
* CK556_02375: thymidylate synthase [K00560; EC 2.1.1.45]
* glyA (CK556_00605): serine hydroxymethyltransferase [K00600; EC 2.1.2.1]
* CK556_01390: 5-formyltetrahydrofolate cyclo-ligase [K01934; EC 6.3.3.2]
